A KEGG organism pathway
Organism: Mycolicibacterium vanbaalenii (Prokaryotes > Bacteria > Actinomycetota > Mycolicibacterium)
The steps and any description are KEGG's general ones. This genome's genes are matched to them by orthology.

Reactions
* 1-Hydroxymethylnaphthalene => 1-Naphthaldehyde. 1-Hydroxymethylnaphthalene + NAD+ <=> 1-Naphthaldehyde + NADH + H+ (R06917, EC 1.1.1.1). Catalysed by S-(hydroxymethyl)glutathione dehydrogenase / alcohol dehydrogenase: Mvan_5164; acetaldehyde dehydrogenase / alcohol dehydrogenase: Mvan_0443; alcohol dehydrogenase, propanol-preferring: Mvan_3073, Mvan_5450.
* (2-Naphthyl)methanol => 2-Naphthaldehyde. (2-Naphthyl)methanol + NAD+ <=> 2-Naphthaldehyde + NADH + H+ (R06927, EC 1.1.1.1). Catalysed by S-(hydroxymethyl)glutathione dehydrogenase / alcohol dehydrogenase: Mvan_5164; acetaldehyde dehydrogenase / alcohol dehydrogenase: Mvan_0443; alcohol dehydrogenase, propanol-preferring: Mvan_3073, Mvan_5450.

The pathway described above: Naphthalene degradation - Mycolicibacterium vanbaalenii
KEGG pathway mva00626
Class: Metabolism > Xenobiotics biodegradation and metabolism
